Organism: Cupriavidus lacunae. Proteins placed by automatic annotation (unreviewed entries).

Member: thymidylate synthase (EC 2.1.1.45). Genes: thyA (DN412_33610, A0A370NKE0)
  dUMP + (6R)-5,10-methylene-5,6,7,8-tetrahydrofolate = 7,8-dihydrofolate + dTMP [RHEA:12104]

Pathway: dTTP biosynthesis (pyrimidine metabolism) in Cupriavidus lacunae.
